Reactions with no subsystem in Lactobacillus salivarius ERR2221301
Subsystem of AGORA2 Lactobacillus salivarius ERR2221301, a genome-scale metabolic model of Lactobacillus salivarius ERR2221301, version 2.01. It holds 1 reaction.

reaction | equation | compartment | EC | gene rule | PMID
bio1 | 0.0030965 10-Formyltetrahydrofolate + 0.0030965 2-Demethylmenaquinone 8 + 0.0030965 5-Methyltetrahydrofolate + 0.0030965 acyl carrier protein + 0.025011 Peptidoglycan polymer (n subunits) + 0.0030965 Adenosylcobalamin + 0.42793 L-alanine + 0.0030965 S-Adenosyl-L-methionine + 0.2467 L-arginine + 0.20083 L-asparagine + 0.20083 L-aspartate + 40.1102 ATP + 0.0030965 calcium(2+) + 0.0030965 Chloride + 0.010648 cardiolipin (tetraoctadecanoyl, n-C18:0) + 0.010648 cardiolipin (14-methyl-hexadecanoyl, anteiso-C17) + 0.010648 cardiolipin (15-methyl-hexadecanoyl, iso-C17) + 0.0030965 CoA + 0.0030965 Co2+ + 0.084104 CTP + 0.0030965 Cu2+ + 0.076147 L-cysteine + 0.021632 dATP + 0.010416 dCTP + 0.010416 dGTP + DNA replication + 0.021632 dTTP + 0.0030965 FAD + 0.0030965 Fe2+ + 0.0030965 Fe3+ + 0.21909 L-glutamine + 0.21909 L-glutamate + 0.50987 Glycine + 0.001806 glycerol teichoic acid (n=45), linked, unsubstituted + 0.001806 glycerol teichoic acid (n=45), linked, D-ala substituted + 0.001806 glycerol teichoic acid (n=45), linked, glucose substituted + 0.0030965 Reduced glutathione + 0.13541 GTP + 35.5403 H2O + 0.079264 L-histidine + 0.2418 L-isoleucine + 0.0030965 potassium + 0.37539 L-leucine + 0.28544 L-lysine + 0.1278 L-methionine + 0.0030965 magnesium + 0.0030965 Mn2+ + 0.0030965 Menaquinone 8 + 0.0030965 NAD+ + 0.0030965 NADP+ + 0.010648 phosphatidylethanolamine (dioctadecanoyl, n-C18:0) + 0.010648 Phosphatidylethanolamine (14-methyl-hexadecanoyl, anteiso-C17) + 0.010648 Phosphatidylethanolamine (15-methyl-hexadecanoyl, iso-C17) + 0.010648 Phosphatidylglycerol (dioctadecanoyl, n-C18:0) + 0.010648 Phosphatidylglycerol (14-methyl-hexadecanoyl, anteiso-C17) + 0.010648 Phosphatidylglycerol (15-methyl-hexadecanoyl, iso-C17) + 0.15452 L-phenylalanine + 0.0030965 Protoheme + 0.18435 L-proline + Protein biosynthesis + 0.0030965 Putrescine + 0.0030965 Pyridoxal 5-phosphate + 0.0030965 Ubiquinone-8 + 0.0030965 Riboflavin + RNA transcription + 0.17946 L-serine + 0.0030965 Siroheme + 0.0030965 sulfate + 0.0030965 Spermidine + 0.001885 minor teichoic acid (acetylgalactosamine glucose phosphate, n=30) + 0.0030965 5,6,7,8-Tetrahydrofolate + 0.0030965 Thiamine diphosphate + 0.21107 L-threonine + 0.047202 L-tryptophan + 0.12068 L-tyrosine + 0.025011 Undecaprenyl diphosphate + 0.090832 UTP + 0.35223 L-valine + 0.0030965 Zinc => 0.025011 Peptidoglycan polymer (n-1 subunits) + 40 ADP + 0.0030965 apoprotein + Produced biomass + 0.0030965 Cobinamide + 0.0030965 5,6-Dimethylbenzimidazole + 40 H+ + 39.9969 phosphate + 0.48461 Diphosphate | cytoplasm | - | - | -